# Fructose and mannose metabolism - Nitrospira tepida
KEGG pathway nti00051
Organism: Nitrospira tepida (Prokaryotes > Bacteria > Nitrospirota > Nitrospira)
Derived from the reference map by orthology, which does not show that the pathway is active here.
Class: Metabolism > Carbohydrate metabolism

GDP-Man biosynthesis, Fru-6P => GDP-Man (module M01000, complete in this genome):
(1) D-Fructose 6-phosphate <=> D-Mannose 6-phosphate. D-Mannose 6-phosphate <=> D-Fructose 6-phosphate (R00772, EC 5.3.1.8). Catalysed by mannose-1-phosphate guanylyltransferase / mannose-6-phosphate isomerase: DNFV4_03083.
(2) D-Mannose 6-phosphate <=> D-Mannose 1-phosphate (R01818, EC 5.4.2.8). Catalysed by phosphomannomutase / phosphoglucomutase: DNFV4_03082.
(3) D-Mannose 1-phosphate => GDP-mannose. GTP + D-Mannose 1-phosphate <=> Diphosphate + GDP-mannose (R00885, EC 2.7.7.13). Catalysed by mannose-1-phosphate guanylyltransferase: DNFV4_01231, DNFV4_03494, DNFV4_00097; mannose-1-phosphate guanylyltransferase / mannose-6-phosphate isomerase: DNFV4_03083.

GDP-L-Fuc biosynthesis, GDP-Man => GDP-L-Fuc (module M01016, complete in this genome):
(1) GDP-mannose => GDP-4-dehydro-6-deoxy-D-mannose. GDP-mannose <=> GDP-4-dehydro-6-deoxy-D-mannose + H2O (R00888, EC 4.2.1.47). Catalysed by GDPmannose 4,6-dehydratase: DNFV4_03105.
(2) GDP-4-dehydro-6-deoxy-D-mannose => GDP-L-fucose. GDP-L-fucose + NADP+ <=> GDP-4-dehydro-6-deoxy-D-mannose + NADPH + H+ (R05692, EC 1.1.1.271). Catalysed by GDP-L-fucose synthase: DNFV4_02999.

Further reactions:
* D-Fructose 6-phosphate => D-Fructose 1,6-bisphosphate. ATP + D-Fructose 6-phosphate <=> ADP + D-Fructose 1,6-bisphosphate (R00756, EC 2.7.1.11). Catalysed by ATP-dependent phosphofructokinase / diphosphate-dependent phosphofructokinase: DNFV4_02538, DNFV4_04279.
* D-Fructose 1,6-bisphosphate => D-Fructose 6-phosphate. D-Fructose 1,6-bisphosphate + H2O <=> D-Fructose 6-phosphate + Orthophosphate (R00762, EC 3.1.3.11). Catalysed by fructose 1,6-bisphosphate aldolase/phosphatase: DNFV4_04280; fructose-1,6-bisphosphatase I: DNFV4_03079.
* D-Fructose 6-phosphate <=> D-Fructose 1,6-bisphosphate. Diphosphate + D-Fructose 6-phosphate <=> Orthophosphate + D-Fructose 1,6-bisphosphate (R00764, EC 2.7.1.90). Catalysed by ATP-dependent phosphofructokinase / diphosphate-dependent phosphofructokinase: DNFV4_02538, DNFV4_04279.
* D-Fructose 1,6-bisphosphate <=> D-Glyceraldehyde 3-phosphate. D-Fructose 1,6-bisphosphate <=> Glycerone phosphate + D-Glyceraldehyde 3-phosphate (R01068, EC 4.1.2.13). Catalysed by fructose 1,6-bisphosphate aldolase/phosphatase: DNFV4_04280; fructose-bisphosphate aldolase, class I: DNFV4_03078.
* D-Glyceraldehyde 3-phosphate <=> Glycerone phosphate (R01015, EC 5.3.1.1). Catalysed by triosephosphate isomerase (TIM): DNFV4_01380.
* D-Fructose 1-phosphate <=> Glycerone phosphate + D-Glyceraldehyde (R02568, EC 4.1.2.13). Catalysed by fructose 1,6-bisphosphate aldolase/phosphatase: DNFV4_04280; fructose-bisphosphate aldolase, class I: DNFV4_03078.
* 2-(alpha-D-Mannosyl)-3-phosphoglycerate => 2-O-(alpha-D-Mannosyl)-D-glycerate. 2-(alpha-D-Mannosyl)-3-phosphoglycerate + H2O <=> 2-O-(alpha-D-Mannosyl)-D-glycerate + Orthophosphate (R05790, EC 3.1.3.70). Catalysed by mannosyl-3-phosphoglycerate phosphatase: DNFV4_01205, DNFV4_04198.

Modules complete in this genome:
* GDP-L-Fuc biosynthesis, GDP-Man => GDP-L-Fuc (M01016)
* GDP-Man biosynthesis, Fru-6P => GDP-Man (M01000)
